Target: G6pdx
Organism: Mus musculus (translated from human by orthology)
Evidence: text mining, prediction, high-throughput screens or automatic expansion of pathway diagrams; not curated as such by hand
Identifier: Q00612
Protein name: Glucose-6-phosphate 1-dehydrogenase X

Text-mined or predicted regulation:
1. Fyn (Tyrosine-protein kinase Fyn) acts on G6pdx [NetworKIN; PMID 17570479]
2. Creb1 (Cyclic AMP-responsive element-binding protein 1) induces transcription of G6pdx [GEREDB; PMID 17273168, 20103717]
3. Esr1 (Estrogen receptor) regulates transcription of G6pdx [HTRIdb, PAZAR, DoRothEA confidence D; PMID 18414489]
4. Transcription factors without a cited paper, each regulates transcription of G6pdx: Cebpa, Ctcf, Hnf4a [PAZAR, DoRothEA confidence D]; E2f4 [ARACNe-GTEx, RegNetwork, TRED, DoRothEA confidence D]; Etv1, Etv4, Sp4, Zbtb33 [ReMap, DoRothEA confidence D]; Tp53 [ARACNe-GTEx, PAZAR, DoRothEA confidence D]